Organism: Amborella trichopoda
Source: MapMan bin assignment (PLAZA 5.0)

Genes assigned to this bin (2):
- ATR0739G192
- ATR0691G213

MapMan bin: RNA biosynthesis > organelle machinery > RNA polymerase activities > nuclear-encoded organellar RNA polymerase (NEP)
Identifier: 15.6.1.1
Parent bin: RNA biosynthesis > organelle machinery > RNA polymerase activities
